# Carbohydrate metabolism > nucleotide sugar biosynthesis > GDP-L-fucose biosynthesis > de novo biosynthesis > GDP-D-mannose 4,6-dehydratase (MUR1)

Organism: Oryza sativa Japonica Group
Source: MapMan bin assignment (MapMan store resource 541)

Genes assigned to this bin (2):
- LOC4340050 (GDP-mannose 4,6 dehydratase 1)
- LOC_Os04g30550

Identifier: 3.13.2.1.1
Parent bin: Carbohydrate metabolism > nucleotide sugar biosynthesis > GDP-L-fucose biosynthesis > de novo biosynthesis
